1D-myo-inositol hexakisphosphate biosynthesis V (from Ins(1,3,4)P3)

Organism: Solanum pennellii
Source: SpennelliiCyc enzyme list, placed on PMN pathways by enzyme name (computationally predicted pathway/genome database)

Steps:
1. D-myo-inositol (1,3,4)-trisphosphate + ATP => H+ + D-myo-inositol (1,3,4,6)-tetrakisphosphate + ADP (EC 2.7.1.159; 2.7.1.133-RXN)
   enzyme: inositol 1,3,4-triphosphate 6 kinase, encoded by Sopen06g029120, Sopen12g030200, Sopen08g001140, Sopen08g005630, Sopen03g027890, Sopen00g005070, Sopen04g030740
2. D-myo-inositol (1,3,4,6)-tetrakisphosphate + ATP => H+ + D-myo-inositol 1,3,4,5,6-pentakisphosphate + ADP (EC 2.7.1.140; 2.7.1.140-RXN)
   no enzyme is linked to this step in the database
3. D-myo-inositol (1,3,4)-trisphosphate + ATP => H+ + D-myo-inositol (1,3,4,5)-tetrakisphosphate + ADP (EC 2.7.1.159; 2.7.1.139-RXN)
   enzyme: myo-inositol polyphosphate kinase, encoded by Sopen06g029120, Sopen12g030200, Sopen08g001140, Sopen08g005630, Sopen03g027890, Sopen00g005070, Sopen04g030740
4. D-myo-inositol (1,3,4,5)-tetrakisphosphate + ATP => H+ + D-myo-inositol 1,3,4,5,6-pentakisphosphate + ADP (EC 2.7.1.151; RXN-7184)
   no enzyme is linked to this step in the database
5. ATP + D-myo-inositol 1,3,4,5,6-pentakisphosphate => ADP + phytate + H+ (EC 2.7.1.158; RXN-7163)
   enzyme: inositol-1,3,4,5,6-pentakisphosphate 2-kinase, encoded by Sopen06g029120, Sopen08g001140, Sopen08g025250, Sopen03g028170, Sopen04g034260
   follows step 2

Genes (10): Sopen06g029120, Sopen12g030200, Sopen08g001140, Sopen08g005630, Sopen03g027890, Sopen00g005070, Sopen04g030740, Sopen08g025250, Sopen03g028170, Sopen04g034260

Identifier: PWY-6554
Synonyms: phytate biosynthesis
Pathway class: Phytate Biosynthesis
Linked pathways: phytate -> inositol diphosphates biosynthesis
Evidence in the reference record: computational

Summary (from the reference record of this pathway):
Summary from MetaCyc: General Background 1D-myo-inositol 1,2,3,4,5,6-hexakisphosphate (phytate, phytic acid) is one of the most prevalent forms of phosphorylated inositols in the eukaryotic cell, with a total concentration of 15-100 μM [PMID 3426614, 1684044, 8435066]. It's cellular distribution is not completely known - some of it is soluble, some is "wall-papered" around membranes, while some is bound to proteins [PMID 9838040]. In plant seeds, large amount of phytate are complexed with cations and deposited as globular inclusions in membrane-bound storage bodies [PMID 15700415]. The compound has been proposed to have a number of signaling roles, including regulation of insulin exocytosis [PMID 9114007], regulation of nuclear mRNA export [PMID 10390371, 10683435], binding of the clathrin assembly proteins AP2 and AP3 [PMID 1849645, 1371119], inhibition of clathrin cage assembly [PMID 7814377, 7829485], and inhibition of serine and threonine protein phosphatases that are thought to regulate L-type Ca2+ channels [PMID 9334307]. About This Pathway In plant cells phytate serves as a storage form of myo-inositol, phosphate and mineral nutrients for utilization during seed germination and seedling growth. It is deposited within single-membrane storage organelles referred to as protein bodies and is usually present as mixed complexes with different cations, including K+, Mg2+, Ca2+, Fe2+, and Zn2+, known as phytin [PMID 11590064, 8744268]. Although phytin only makes up about 1% of the seed weight, it may contain up to 80% of the total seed phosphorus [PMID 15700415]. Phytate is also present in other plant tissues and organs such as pollen, roots, tuber and turions in smaller quantities [PMID 14568069]. One phytate biosynthetic pathway found in plants proceeds from D-myo-inositol (1,4,5)-trisphosphate (produced by phospholipase C) as described in 1D-myo-inositol hexakisphosphate biosynthesis I (from Ins(1,4,5)P3) by a series of successive phosphorylations carried out by only two enzymes. A second, indirect pathway, has been suggested to occur via D-myo-inositol (1,3,4)-trisphosphate. The pathway is indirect because D-myo-inositol (1,3,4)-trisphosphate itself is produced from D-myo-inositol (1,4,5)-trisphosphate (see D-myo-inositol (1,3,4)-trisphosphate biosynthesis). However, once formed, D-myo-inositol (1,3,4)-trisphosphate can be phosphorylated by inositol-tetrakisphosphate 1-kinase [multifunctional] (AT5G16760.1), an enzyme that does not recognize D-myo-inositol (1,4,5)-trisphosphate as substrate [PMID 14568069]. The products of AT5G16760.1 are then phosphorylated further by the same enzymes used in 1D-myo-inositol hexakisphosphate biosynthesis I (from Ins(1,4,5)P3).
